Organism: Sorghum bicolor
Source: MapMan bin assignment (PLAZA 5.0)

Phosphoglycerate dehydrogenase (3):
- LOC8069362 (D-3-phosphoglycerate dehydrogenase 3, chloroplastic)
- LOC8077869 (D-3-phosphoglycerate dehydrogenase 2, chloroplastic)
- LOC8079596 (D-3-phosphoglycerate dehydrogenase 3, chloroplastic)

Phosphoserine aminotransferase (1):
LOC110431746

Phosphoserine phosphatase (1):
LOC8079141

MapMan bin: Amino acid metabolism > biosynthesis > serine family > non-photorespiratory serine
Identifier: 4.1.4.1
Parent bin: Amino acid metabolism > biosynthesis > serine family
Child terms with annotated genes: Amino acid metabolism > biosynthesis > serine family > non-photorespiratory serine > phosphoglycerate dehydrogenase (3); Amino acid metabolism > biosynthesis > serine family > non-photorespiratory serine > phosphoserine aminotransferase (1); Amino acid metabolism > biosynthesis > serine family > non-photorespiratory serine > phosphoserine phosphatase (1)
